Organism: Halorussus pelagicus RC-68, genome GCF_004087835.1 (Euryarchaeota); 7 of 9 orthologous groups of one pathway present.

- NadB, Aspartate oxidase (COG0029; EC 1.4.3.16): EP007_RS03455 (WP_128476323.1, 538 aa)
- NadA, Quinolinate synthase (COG0379; EC 2.5.1.72): EP007_RS03460 (WP_208023524.1, 374 aa)
- NadC, Nicotinate-nucleotide pyrophosphorylase (COG0157; EC 2.4.2.19): EP007_RS03450 (WP_128476322.1, 272 aa)
- PncB, Nicotinate phosphoribosyltransferase (COG1488; EC 6.3.4.21): EP007_RS08505 (WP_128477244.1, 383 aa)
- NadE, NAD+ synthase (COG0171; EC 6.3.1.5): EP007_RS05155 (WP_128476636.1, 265 aa)
- NadR, Nicotinamide mononucleotide adenylyltransferase (COG1056; EC 2.7.7.1): EP007_RS10960 (WP_128477690.1, 172 aa)
- PncC, Nicotinamide mononucleotide deamidase (COG1546; EC 3.5.1.42): EP007_RS11335 (WP_128477760.1, 178 aa)
Not found in this genome: NadD (COG1057), NadR3 (COG3172)

Pathway or system: NAD biosynthesis.
